# miR-208 (seed UAAGACG)

Organism: Bos taurus
Source: TargetScanHuman 8.0
Method: default predictions from seed matches in 3' UTRs; a lower score predicts stronger repression; sites lie in this species' sequence aligned to the human 3' UTR, and genes are matched by the human symbol

Members: bta-miR-208a AUAAGACGAGCAAAAAGCUUGU; bta-miR-208b AUAAGACGAACAAAAGGUUUGU

Cumulative weighted context++ score -0.4 or lower (10):
- LETMD1 (LETM1 domain containing 1)
- E2F1 (E2F transcription factor 1)
- KLF7 (KLF transcription factor 7)
- STC1 (stanniocalcin 1)
- EMB (embigin)
- KIF5B (kinesin family member 5B)
- HOXB8 (homeobox B8)
- LIN28B (lin-28 homolog B)
- CSNK2A2 (casein kinase 2 alpha 2)
- ELAVL4 (ELAV like RNA binding protein 4)

Score from -0.4 to -0.2 (71):
- ABI1 (abl interactor 1)
- LCOR (ligand dependent nuclear receptor corepressor)
- FAM199X (family with sequence similarity 199, X-linked)
- OSBPL1A (oxysterol binding protein like 1A)
- SHISA6 (shisa family member 6)
- FOXG1 (forkhead box G1)
- ANKS1B (ankyrin repeat and sterile alpha motif domain containing 1B)
- BHLHE41 (basic helix-loop-helix family member e41)
- REEP1 (receptor accessory protein 1)
- AMOT (angiomotin)
- RNF145 (ring finger protein 145)
- EIF4E3 (eukaryotic translation initiation factor 4E family member 3)
- NRIP1 (nuclear receptor interacting protein 1)
- CHSY3 (chondroitin sulfate synthase 3)
- CELF2 (CUGBP Elav-like family member 2)
- KDM7A (lysine demethylase 7A)
- NABP1 (nucleic acid binding protein 1)
- QKI (QKI, KH domain containing RNA binding)
- NOCT (nocturnin)
- EIF4G2 (eukaryotic translation initiation factor 4 gamma 2)
- EEF1A1 (eukaryotic translation elongation factor 1 alpha 1)
- PPP6C (protein phosphatase 6 catalytic subunit)
- EIF4A2 (eukaryotic translation initiation factor 4A2)
- RAB21 (RAB21, member RAS oncogene family)
- DCAF12 (DDB1 and CUL4 associated factor 12)
- SLC35A4 (solute carrier family 35 member A4)
- MED13 (mediator complex subunit 13)
- TESK2 (testis associated actin remodelling kinase 2)
- IRX5 (iroquois homeobox 5)
- ANKRD13C (ankyrin repeat domain 13C)
- AHCYL1 (adenosylhomocysteinase like 1)
- SYAP1 (synapse associated protein 1)
- VAV3 (vav guanine nucleotide exchange factor 3)
- C1D (C1D nuclear receptor corepressor)
- FNIP1 (folliculin interacting protein 1)
- EYA4 (EYA transcriptional coactivator and phosphatase 4)
- CNKSR2 (connector enhancer of kinase suppressor of Ras 2)
- MACROH2A1 (macroH2A.1 histone)
- FAM110B (family with sequence similarity 110 member B)
- PHLDA2 (pleckstrin homology like domain family A member 2)
- PTPRG (protein tyrosine phosphatase receptor type G)
- UBE2V2 (ubiquitin conjugating enzyme E2 V2)
- CISD2 (CDGSH iron sulfur domain 2)
- HNRNPC (heterogeneous nuclear ribonucleoprotein C)
- FZD8 (frizzled class receptor 8)
- EEA1 (early endosome antigen 1)
- ETS1 (ETS proto-oncogene 1, transcription factor)
- MTX3 (metaxin 3)
- FAM168B (family with sequence similarity 168 member B)
- PDCD4 (programmed cell death 4)
- ZNF428 (zinc finger protein 428)
- MYCBP (MYC binding protein)
- PIP5K1C (phosphatidylinositol-4-phosphate 5-kinase type 1 gamma)
- TACC1 (transforming acidic coiled-coil containing protein 1)
- FOXP2 (forkhead box P2)
- TGFBR1 (transforming growth factor beta receptor 1)
- LRCH2 (leucine rich repeats and calponin homology domain containing 2)
- EBF1 (EBF transcription factor 1)
- BNC2 (basonuclin zinc finger protein 2)
- GATA4 (GATA binding protein 4)
- SOS2 (SOS Ras/Rho guanine nucleotide exchange factor 2)
- APC (APC regulator of WNT signaling pathway)
- SIX1 (SIX homeobox 1)
- CDCA4 (cell division cycle associated 4)
- EIF3J (eukaryotic translation initiation factor 3 subunit J)
- H2AZ1 (H2A.Z variant histone 1)
- RAB5C (RAB5C, member RAS oncogene family)
- MTF2 (metal response element binding transcription factor 2)
- PTAR1 (protein prenyltransferase alpha subunit repeat containing 1)
- HOXD3 (homeobox D3)
- LRRTM1 (leucine rich repeat transmembrane neuronal 1)

Score weaker than -0.2, or not scored (117):
- GLYR1 (glyoxylate reductase 1 homolog)
- TRIM13 (tripartite motif containing 13)
- FEM1C (fem-1 homolog C)
- ARID2 (AT-rich interaction domain 2)
- SOX5 (SRY-box transcription factor 5)
- RBMS3 (RNA binding motif single stranded interacting protein 3)
- PACS2 (phosphofurin acidic cluster sorting protein 2)
- HOXD9 (homeobox D9)
- RYBP (RING1 and YY1 binding protein)
- SRCIN1 (SRC kinase signaling inhibitor 1)
- SP9 (Sp9 transcription factor)
- ASB7 (ankyrin repeat and SOCS box containing 7)
- PTPN4 (protein tyrosine phosphatase non-receptor type 4)
- GPBP1 (GC-rich promoter binding protein 1)
- CLYBL (citramalyl-CoA lyase)
- ARGLU1 (arginine and glutamate rich 1)
- RIMS1 (regulating synaptic membrane exocytosis 1)
- ZEB2 (zinc finger E-box binding homeobox 2)
- ANKRD40 (ankyrin repeat domain 40)
- TLE4 (TLE family member 4, transcriptional corepressor)
- OSBP (oxysterol binding protein)
- SP3 (Sp3 transcription factor)
- USP24 (ubiquitin specific peptidase 24)
- DELE1 (DAP3 binding cell death enhancer 1)
- CFL2 (cofilin 2)
- EML4 (EMAP like 4)
- HNRNPA2B1 (heterogeneous nuclear ribonucleoprotein A2/B1)
- C9H6orf120 (chromosome 9 C6orf120 homolog)
- MAPK6 (mitogen-activated protein kinase 6)
- MMP16 (matrix metallopeptidase 16)
- COL4A3 (collagen type IV alpha 3 chain)
- PPP3CB (protein phosphatase 3 catalytic subunit beta)
- YBX1 (Y-box binding protein 1)
- FKBP5 (FKBP prolyl isomerase 5)
- GXYLT1 (glucoside xylosyltransferase 1)
- RFX7 (regulatory factor X7)
- BTG1 (BTG anti-proliferation factor 1)
- KLHL15 (kelch like family member 15)
- SNRK (SNF related kinase)
- PPM1D (protein phosphatase, Mg2+/Mn2+ dependent 1D)
- PTBP2 (polypyrimidine tract binding protein 2)
- WAC (WW domain containing adaptor with coiled-coil)
- RAB3C (RAB3C, member RAS oncogene family)
- PRKAR1A (protein kinase cAMP-dependent type I regulatory subunit alpha)
- IL1RAPL1 (interleukin 1 receptor accessory protein like 1)
- DLD (dihydrolipoamide dehydrogenase)
- PCDH7 (protocadherin 7)
- ATRN (attractin)
- SOX6 (SRY-box transcription factor 6)
- CHD9 (chromodomain helicase DNA binding protein 9)
- CDH2 (cadherin 2)
- TSHZ2 (teashirt zinc finger homeobox 2)
- RAD51L3-RFFL
- RANBP9 (RAN binding protein 9)
- HDAC4 (histone deacetylase 4)
- ZNF516 (zinc finger protein 516)
- MICOS10 (mitochondrial contact site and cristae organizing system subunit 10)
- FAT1 (FAT atypical cadherin 1)
- GJA9 (gap junction protein alpha 9)
- CRP (C-reactive protein)
- BCL11B (BCL11 transcription factor B)
- LRP6 (LDL receptor related protein 6)
- SATB1 (SATB homeobox 1)
- STXBP6 (syntaxin binding protein 6)
- KCNN3 (potassium calcium-activated channel subfamily N member 3)
- SPNS2 (SPNS lysolipid transporter 2, sphingosine-1-phosphate)
- ATG7 (autophagy related 7)
- NLK (nemo like kinase)
- SLC45A4 (solute carrier family 45 member 4)
- MTDH (metadherin)
- NOVA1 (NOVA alternative splicing regulator 1)
- HOOK3 (hook microtubule tethering protein 3)
- EMC7 (ER membrane protein complex subunit 7)
- ATAD1 (ATPase family AAA domain containing 1)
- VCPIP1 (valosin containing protein interacting protein 1)
- FZD4 (frizzled class receptor 4)
- ENAH (ENAH actin regulator)
- HIC2 (HIC ZBTB transcriptional repressor 2)
- THRA (thyroid hormone receptor alpha)
- EPHA5 (EPH receptor A5)
- E2F3 (E2F transcription factor 3)
- HP1BP3 (heterochromatin protein 1 binding protein 3)
- POGZ (pogo transposable element derived with ZNF domain)
- VKORC1L1 (vitamin K epoxide reductase complex subunit 1 like 1)
- SRPK2 (SRSF protein kinase 2)
- CDC6 (cell division cycle 6)
- TBC1D22B (TBC1 domain family member 22B)
- DMRT2 (doublesex and mab-3 related transcription factor 2)
- KPNA3 (karyopherin subunit alpha 3)
- ARID5B (AT-rich interaction domain 5B)
- CDH4 (cadherin 4)
- MEIS1 (Meis homeobox 1)
- SLC24A2 (solute carrier family 24 member 2)
- PURB (purine rich element binding protein B)
- USP47 (ubiquitin specific peptidase 47)
- SCN4A (sodium voltage-gated channel alpha subunit 4)
- CNTNAP5 (contactin associated protein family member 5)
- PTPDC1 (protein tyrosine phosphatase domain containing 1)
- H3-3B (H3.3 histone B)
- EIF5 (eukaryotic translation initiation factor 5)
- FBXO42 (F-box protein 42)
- ZIC3 (Zic family member 3)
- MYH10 (myosin heavy chain 10)
- SH3BP5 (SH3 domain binding protein 5)
- FNDC3A (fibronectin type III domain containing 3A)
- SNX2 (sorting nexin 2)
- UBN2 (ubinuclein 2)
- ZDHHC2 (zinc finger DHHC-type palmitoyltransferase 2)
- NAV2 (neuron navigator 2)
- CDK14 (cyclin dependent kinase 14)
- TCF12 (transcription factor 12)
- CCDC71L (coiled-coil domain containing 71 like)
- ZSWIM6 (zinc finger SWIM-type containing 6)
- INO80 (INO80 complex ATPase subunit)
- TMBIM6 (transmembrane BAX inhibitor motif containing 6)
- RFFL (ring finger and FYVE like domain containing E3 ubiquitin protein ligase)
- DYRK2 (dual specificity tyrosine phosphorylation regulated kinase 2)
